2764712.3 (emmamglass/ProbioticsAndWomensHealth): Valine, leucine and isoleucine biosynthesis
Organism: Lentihominibacter faecis
16 reactions and 9 genes.
The model file names no subsystems; reactions are grouped by the subsystem or pathway that their identifiers have in BiGG, VMH, KEGG or MetaCyc, so a group may be only a fragment of its pathway.
Gene identifiers with a prefix, such as maad:AZF01_17485, appear to be sequence matches in KEGG and can belong to other species.

reaction | equation | compartment | EC | gene rule | PMID
rxn30334_c: (S)-2-acetolactate pyruvate-lyase (carboxylating) | 2 Pyruvate + H+ => CO2 + (2S)-2-hydroxy-2-methyl-3-oxobutanoate | cytosol | 2.2.1.6, 4.1.3.18 | maad:AZF01_17485 or amij:EQM06_00395 or amij:EQM06_00400 | -
rxn35351_c: (R)-2,3-Dihydroxy-3-methylbutanoate:NADP+ oxidoreductase (isomerizing) | NADPH + H+ + (2S)-2-hydroxy-2-methyl-3-oxobutanoate <=> (2R)-2,3-dihydroxy-3-methylbutanoate + NADP | cytosol | 1.1.1.86 | abut:Ami103574_01490 | -
rxn35527_c: (R)-2,3-Dihydroxy-3-methylbutanoate hydro-lyase | (2R)-2,3-dihydroxy-3-methylbutanoate => H2O + 3-Methyl-2-oxobutanoate | cytosol | 4.2.1.9 | amij:EQM06_00410 | -
rxn30151_c: 2-Isopropylmalate Synthase | H2O + Acetyl-CoA + 3-Methyl-2-oxobutanoate => CoA + H+ + 2-Isopropylmalate | cytosol | 2.3.3.13, 4.1.3.12 | amic:Ami3637_07000 | -
rxn27543_c: Isopropylmalate Isomerase | 2-Isopropylmalate <=> 2-Isopropylmaleate + H2O | cytosol | 4.2.1.33 | ral:Rumal_3709 or ruj:E5Z56_04415 | -
rxn33015_c: Isopropylmalate Isomerase | 3-Isopropylmalate <=> H2O + 2-Isopropylmaleate | cytosol | 4.2.1.33 | ral:Rumal_3709 or ruj:E5Z56_04415 | -
rxn32500_c: (S)-2-Acetolactate methylmutase | (2S)-2-hydroxy-2-methyl-3-oxobutanoate <=> 2-Oxo-3-hydroxyisovalerate | cytosol | 1.1.1.86, 5.4.99.3 | abut:Ami103574_01490 | -
rxn31783_c: (R)-2,3-Dihydroxy-3-methylbutanoate:NADP+ oxidoreductase | NADP + 2,3-Dihydroxy-isovalerate <=> NADPH + H+ + 2-Oxo-3-hydroxyisovalerate | cytosol | 1.1.1.86 | abut:Ami103574_01490 | -
rxn31982_c: (R)-2,3-Dihydroxy-3-methylpentanoate:NADP+ oxidoreductase | 2,3-Dihydroxy-3-methylvalerate + NADP <=> NADPH + H+ + (R)-3-Hydroxy-3-methyl-2-oxopentanoate | cytosol | 1.1.1.86 | abut:Ami103574_01490 | -
rxn32798_c: (S)-2-Aceto-2-hydroxybutanoate:NADP+ oxidoreductase (isomerizing) | 2-Aceto-2-hydroxybutanoate <=> (R)-3-Hydroxy-3-methyl-2-oxopentanoate | cytosol | 1.1.1.86, 5.4.99.3 | abut:Ami103574_01490 | -
rxn32196_c: (R)-2-Methylmalate Hydro-Lyase | D-Citramalate <=> H2O + Citraconate | cytosol | 4.2.1.35 | ral:Rumal_3709 or ruj:E5Z56_04415 | -
rxn33387_c: 2-methylmaleate hydratase | Citraconate + H2O <=> D-erythro-3-Methylmalate | cytosol | - | ral:Rumal_3709 or ruj:E5Z56_04415 | -
rxn32091_c: (2R,3S)-3-methylmalate:NAD+ oxidoreductase | NAD + D-erythro-3-Methylmalate => NADH + CO2 + 2-Oxobutyrate | cytosol | 1.1.1.85 | amij:EQM06_00385 | -
rxn27667_c: Acetolactate Synthase | Pyruvate + H+ + 2-Oxobutyrate <=> CO2 + 2-Aceto-2-hydroxybutanoate | cytosol | 2.2.1.6 | maad:AZF01_17485 or amij:EQM06_00395 or amij:EQM06_00400 | -
rxn27818_c: Dihydroxy-Acid Dehydratase | 2,3-Dihydroxy-3-methylvalerate => H2O + 3MOP | cytosol | 4.2.1.9 | amij:EQM06_00410 | -
rxn37956_c: (2R,3S)-3-isopropylmalate:NAD+ oxidoreductase | NAD + 3-Isopropylmalate <=> 2-isopropyl-3-oxosuccinate + NADH + H+ | cytosol | 1.1.1.85 | amij:EQM06_00385 | -